Organism: Sus scrofa
Source: Rat Genome Database Pathway Ontology annotations
Evidence codes: ISO sequence orthology

Genes annotated directly: ISO from SMPDB (44):
- ADRA1A (adrenoceptor alpha 1A)
- ATP1A1 (ATPase Na+/K+ transporting subunit alpha 1)
- ATP1A2 (ATPase Na+/K+ transporting subunit alpha 2)
- ATP1A3 (ATPase Na+/K+ transporting subunit alpha 3)
- ATP1A4 (ATPase Na+/K+ transporting subunit alpha 4)
- ATP1B1 (ATPase Na+/K+ transporting subunit beta 1)
- ATP1B2 (ATPase Na+/K+ transporting subunit beta 2)
- ATP1B3 (ATPase Na+/K+ transporting subunit beta 3)
- ATP1B4 (ATPase Na+/K+ transporting family member beta 4)
- CACNA1A (calcium voltage-gated channel subunit alpha1 A)
- CACNA2D2 (calcium voltage-gated channel auxiliary subunit alpha2delta 2)
- CACNB1 (calcium voltage-gated channel auxiliary subunit beta 1)
- CHRNA4 (cholinergic receptor nicotinic alpha 4 subunit)
- CHRNB2 (cholinergic receptor nicotinic beta 2 subunit)
- CYP2D6 (cytochrome P450 family 2 subfamily D member 6)
- DNAJB11 (DnaJ heat shock protein family (Hsp40) member B11)
- DRD1 (dopamine receptor D1)
- ERP29 (endoplasmic reticulum protein 29)
- FXYD2 (FXYD domain containing ion transport regulator 2)
- GRIN1 (glutamate ionotropic receptor NMDA type subunit 1)
- GRIN2A (glutamate ionotropic receptor NMDA type subunit 2A)
- GRIN3A (glutamate ionotropic receptor NMDA type subunit 3A)
- HSP90B1 (heat shock protein 90 beta family member 1)
- HSPA5 (heat shock protein family A (Hsp70) member 5)
- HTR1A (5-hydroxytryptamine receptor 1A)
- HYOU1 (hypoxia up-regulated 1)
- KCND2 (potassium voltage-gated channel subfamily D member 2)
- KCNIP2 (potassium voltage-gated channel interacting protein 2)
- LOC100515741 (UDP-glucuronosyltransferase 2B31)
- LOC100623255 (UDP-glucuronosyltransferase 2B31)
- OPRM1 (opioid receptor mu 1)
- PCSK2 (proprotein convertase subtilisin/kexin type 2)
- PDIA2 (protein disulfide isomerase family A member 2)
- PDIA4 (protein disulfide isomerase family A member 4)
- PDIA6 (protein disulfide isomerase family A member 6)
- POMC (proopiomelanocortin)
- PPIB (peptidylprolyl isomerase B)
- SCN10A (sodium voltage-gated channel alpha subunit 10)
- SCN1B (sodium voltage-gated channel beta subunit 1)
- SDF2L1 (stromal cell derived factor 2 like 1)
- SLC6A2 (solute carrier family 6 member 2)
- SLC6A3 (solute carrier family 6 member 3)
- SLC6A4 (solute carrier family 6 member 4)
- UGT1A6 (UDP glucuronosyltransferase 1 family, polypeptide A6)

Pathway: codeine and morphine pharmacodynamics pathway
The pathway of codeine/morphine-target interaction and of the biochemical or physiological responses to drug. The drugs are potential ligands for the mu-opioid receptor, a class of opioid receptor. Opioid receptors are G-protein coupled receptors (GPCR) activated by endogenous and also exogenous opioids. Genetic variations can cause differences in the response of the organism to the drug.
Identifier: PW:0001246
Parent terms: is a codeine and morphine drug pathway
